PRKG1: predicted functional interactions
Reactome functional interaction network. Organism: Homo sapiens.

PRKG1 has a predicted functional interaction (classifier score) with PPP1R12A (0.93).